One subsystem of EMBL GEMs Leptolyngbya valderiana BDU 20041, a genome-scale metabolic model of Leptolyngbya valderiana BDU 20041: 61 reactions and 47 genes.
The model file names no subsystems; reactions are grouped by the subsystem or pathway that their identifiers have in BiGG, VMH, KEGG or MetaCyc, so a group may be only a fragment of its pathway.

1. L-arabinose transport via proton symport
   L-Arabinose [extracellular space] + H+ [extracellular space] <=> L-Arabinose [cytosol] + H+ [cytosol]
   Genes: WP_063716187.1

2. L aspartate reversible transport via proton symport
   L-Aspartate [extracellular space] + H+ [extracellular space] <=> L-Aspartate [cytosol] + H+ [cytosol]
   Genes: WP_063719104.1

3. Calcium efflux  via ABC system, EC 3.6.3, 3.6.3.8
   ATP [cytosol] + Calcium [cytosol] + H2O [cytosol] => ADP [cytosol] + H+ [cytosol] + Phosphate [cytosol] + Calcium [extracellular space]
   Genes: WP_063715609.1

4. Cadmium transport out via ABC system, EC 3.6.3.46
   ATP [cytosol] + Cadmium [cytosol] + H2O [cytosol] => ADP [cytosol] + H+ [cytosol] + Phosphate [cytosol] + Cadmium [extracellular space]
   Genes: WP_063715153.1 or WP_063716096.1

5. Cadminum transport out via antiport
   Cadmium [cytosol] + H+ [extracellular space] + Potassium [extracellular space] => H+ [cytosol] + Potassium [cytosol] + Cadmium [extracellular space]
   Genes: WP_082901704.1

6. Oligo-cellulose (6) transport via ABC system
   ATP [cytosol] + H2O [cytosol] + Cellulose (n=6 repeating units) [extracellular space] => ADP [cytosol] + H+ [cytosol] + Phosphate [cytosol] + Cellulose (n=6 repeating units) [cytosol]

7. Citrate transport in via Mn complex
   Citrate [extracellular space] + H+ [extracellular space] + Mn2+ [extracellular space] => Citrate [cytosol] + H+ [cytosol] + Mn2+ [cytosol]

8. Cobalt (Co+2) transport via diffusion (extracellular to cytoplasm)
   Co2+ [cytosol] <=> Co2+ [extracellular space]

9. Copper export via ATPase, EC 3.6.3.4
   ATP [cytosol] + Cu2+ [cytosol] + H2O [cytosol] => ADP [cytosol] + H+ [cytosol] + Phosphate [cytosol] + Cu2+ [extracellular space]
   Genes: WP_063716096.1 or WP_082901946.1

10. Cytidine transport in via proton symport
   Cytidine [extracellular space] + H+ [extracellular space] => Cytidine [cytosol] + H+ [cytosol]
   Genes: WP_063714815.1

11. D-alanine transport via proton symport
   D-Alanine [extracellular space] + H+ [extracellular space] <=> D-Alanine [cytosol] + H+ [cytosol]
   Genes: WP_063715403.1 or WP_063717494.1 or WP_063717568.1

12. Dextrin transport in via proton symport
   H+ [extracellular space] + Dextrin [extracellular space] => H+ [cytosol] + Dextrin [cytosol]

13. Dihydroxyacetone transport via facilitated diffusion
   Dihydroxyacetone [extracellular space] <=> Dihydroxyacetone [cytosol]

14. D-serine transport via proton symport
   H+ [extracellular space] + D-Serine [extracellular space] <=> H+ [cytosol] + D-Serine [cytosol]
   Genes: WP_063715403.1

15. Fructose 6 phosphate transport via phosphate antiport
   2 Phosphate [cytosol] + D-Fructose 6-phosphate [extracellular space] => D-Fructose 6-phosphate [cytosol] + 2 Phosphate [extracellular space]

16. Iron (II) transport via ABC system
   ATP [cytosol] + H2O [cytosol] + Fe2+ [extracellular space] => ADP [cytosol] + Fe2+ [cytosol] + H+ [cytosol] + Phosphate [cytosol]
   Genes: WP_063717245.1 or WP_063718314.1 or WP_082901391.1

17. D-fructose transport via PEP:Pyr PTS
   Phosphoenolpyruvate [cytosol] + D-Fructose [extracellular space] => D-Fructose 1-phosphate [cytosol] + Pyruvate [cytosol]
   Genes: WP_063717353.1 or WP_082901175.1 or (WP_063717237.1 and WP_063717238.1 and WP_082901175.1)

18. D-fructose transport in via proton symport (periplasm)
   D-Fructose [periplasm] + H+ [periplasm] => D-Fructose [cytosol] + H+ [cytosol]
   Genes: WP_063717939.1

19. Fumarate reversible transport via symport
   Fumarate [extracellular space] + H+ [extracellular space] <=> Fumarate [cytosol] + H+ [cytosol]
   Genes: WP_082901719.1

20. D galactose transport in via proton symport
   D-Galactose [extracellular space] + H+ [extracellular space] => D-Galactose [cytosol] + H+ [cytosol]
   Genes: WP_063716187.1

21. Galactitol transport via PEP:Pyr PTS
   Phosphoenolpyruvate [cytosol] + Galactitol [extracellular space] => Galactitol 1-phosphate [cytosol] + Pyruvate [cytosol]

22. D-galacturonate transport via proton symport, reversible
   D-Galacturonate [extracellular space] + H+ [extracellular space] <=> D-Galacturonate [cytosol] + H+ [cytosol]
   Genes: WP_063717033.1

23. D-glucose transport via ABC system, EC 3.6.3.17
   ATP [cytosol] + H2O [cytosol] + D-Glucose [extracellular space] => ADP [cytosol] + D-Glucose [cytosol] + H+ [cytosol] + Phosphate [cytosol]
   Genes: WP_017660325.1 and WP_017660326.1 and WP_063716555.1

24. D-glucuronate transport via proton symport, reversible
   D-Glucuronate [extracellular space] + H+ [extracellular space] <=> D-Glucuronate [cytosol] + H+ [cytosol]
   Genes: WP_063717033.1

25. L glutamate transport via proton symport  reversible
   L-Glutamate [extracellular space] + H+ [extracellular space] <=> L-Glutamate [cytosol] + H+ [cytosol]
   Genes: WP_063719104.1

26. Na+/glutamate symport
   L-Glutamate [extracellular space] + Sodium [extracellular space] => L-Glutamate [cytosol] + Sodium [cytosol]
   Genes: WP_063719104.1

27. Glycine betaine transport via proton symport, reversible
   Glycine betaine [extracellular space] + H+ [extracellular space] <=> Glycine betaine [cytosol] + H+ [cytosol]
   Genes: WP_063716635.1 or WP_063717472.1

28. Sn-Glycerol 3-phosphate transport via ABC system, EC 3.6.3.20
   ATP [cytosol] + H2O [cytosol] + Glycerol 3-phosphate [extracellular space] => ADP [cytosol] + Glycerol 3-phosphate [cytosol] + H+ [cytosol] + Phosphate [cytosol]
   Genes: WP_063716547.1 and WP_063717529.1 and WP_063717558.1

29. Hexadecanoate transport via proton symport
   H+ [periplasm] + Hexadecanoate (n-C16:0) [periplasm] => H+ [cytosol] + Hexadecanoate (n-C16:0) [cytosol]
   Genes: WP_063716369.1

30. Hexanesulfonate transport via ABC system
   ATP [cytosol] + H2O [cytosol] + Hexanesulfonate [extracellular space] => ADP [cytosol] + H+ [cytosol] + Phosphate [cytosol] + Hexanesulfonate [cytosol]
   Genes: WP_063718738.1 and WP_082901679.1 and WP_082901885.1

31. Ydroxyphenylacetate transport in via proton symporter
   H+ [extracellular space] + 4-Hydroxyphenylacetate [extracellular space] <=> H+ [cytosol] + 4-Hydroxyphenylacetate [cytosol]

32. Inositol transport in via proton symport
   H+ [extracellular space] + Myo-Inositol [extracellular space] <=> H+ [cytosol] + Myo-Inositol [cytosol]

33. Potassium transport via uniport (facilitated diffusion)
   Potassium [extracellular space] => Potassium [cytosol]
   Genes: WP_063717580.1

34. L malate reversible transport via proton symport
   H+ [extracellular space] + L-Malate [extracellular space] <=> H+ [cytosol] + L-Malate [cytosol]
   Genes: WP_082901719.1

35. Maltose transport via ABC system, EC 3.6.3.19
   ATP [cytosol] + H2O [cytosol] + Maltose [extracellular space] => ADP [cytosol] + H+ [cytosol] + Maltose [cytosol] + Phosphate [cytosol]
   Genes: WP_017660325.1 and WP_017660326.1 and WP_063716555.1

36. MALTHPabc
   ATP [cytosol] + H2O [cytosol] + Maltoheptaose [extracellular space] => ADP [cytosol] + H+ [cytosol] + Maltoheptaose [cytosol] + Phosphate [cytosol]
   Genes: WP_017660325.1 and WP_017660326.1 and WP_063716555.1

37. D-mannose transport via PEP:Pyr PTS
   Phosphoenolpyruvate [cytosol] + D-Mannose [extracellular space] => D-Mannose 6-phosphate [cytosol] + Pyruvate [cytosol]
   Genes: WP_063717362.1 or (WP_063717237.1 and WP_063717238.1 and WP_063717362.1)

38. Magnesium transport in/out via permease (no H+)
   Magnesium [extracellular space] => Magnesium [cytosol]
   Genes: WP_063714459.1 or WP_063716162.1

39. Methanesulfonate transport via ABC system
   ATP [cytosol] + H2O [cytosol] + Methanesulfonate [extracellular space] => ADP [cytosol] + H+ [cytosol] + Methanesulfonate [cytosol] + Phosphate [cytosol]
   Genes: WP_063718738.1 and WP_082901679.1 and WP_082901885.1

40. Ammonia ireversible transport (periplasm)
   H+ [periplasm] + Ammonium [periplasm] => H+ [cytosol] + Ammonium [cytosol]
   Genes: WP_063716848.1

41. Nickel transport via ABC system, EC 3.6.3.24
   ATP [cytosol] + H2O [cytosol] + Nickel [extracellular space] => ADP [cytosol] + H+ [cytosol] + Nickel [cytosol] + Phosphate [cytosol]

42. O-antigen unit (O5) translocase
   H+ [periplasm] + Undecaprenyl diphosphate galactose-rhamnose-mannose-abequose-acetyl [cytosol] => H+ [cytosol] + Undecaprenyl diphosphate galactose-rhamnose-mannose-abequose-acetyl [periplasm]

43. O-antigen unit (O5) translocase
   Undecaprenyl diphosphate galactose-rhamnose-mannose-abequose-acetyl [periplasm] => Undecaprenyl diphosphate galactose-rhamnose-mannose-abequose-acetyl [extracellular space]

44. Octadecanoate transport via proton symport
   H+ [periplasm] + Octadecanoate (n-C18:0) [periplasm] => H+ [cytosol] + Octadecanoate (n-C18:0) [cytosol]

45. Octadecenoate transport via proton symport
   H+ [periplasm] + Octadecenoate (n-C18:1) [periplasm] => H+ [cytosol] + Octadecenoate (n-C18:1) [cytosol]

46. Pdima translocase
   Phthiocerol dimycocerosate A (Mtb) [cytosol] => Phthiocerol dimycocerosate A (Mtb) [extracellular space]

47. Phosphate transport via ABC system, EC 3.6.3.27
   ATP [cytosol] + H2O [cytosol] + Phosphate [extracellular space] => ADP [cytosol] + H+ [cytosol] + 2 Phosphate [cytosol]
   Genes: WP_063716766.1

48. Phosphate transport in/out via three Na+ symporter
   3 Sodium [extracellular space] + Phosphate [extracellular space] => 3 Sodium [cytosol] + Phosphate [cytosol]
   Genes: WP_063718207.1

49. Inorganic diphosphatase (sodium translocation)
   H2O [cytosol] + Sodium [cytosol] + Diphosphate [cytosol] => H+ [cytosol] + 2 Phosphate [cytosol] + Sodium [extracellular space]
   Genes: WP_063718200.1

50. Putrescine transport via ABC system, EC 3.6.3.31
   ATP [cytosol] + H2O [cytosol] + Putrescine [extracellular space] => ADP [cytosol] + H+ [cytosol] + Phosphate [cytosol] + Putrescine [cytosol]
   Genes: WP_063717552.1 and WP_063718011.1 and WP_063719505.1 and WP_063719506.1

51. D-ribose transport via ABC system, EC 3.6.3.17
   ATP [cytosol] + H2O [cytosol] + D-Ribose [extracellular space] => ADP [cytosol] + H+ [cytosol] + Phosphate [cytosol] + D-Ribose [cytosol]
   Genes: WP_017660325.1 and WP_017660326.1 and WP_063716555.1

52. Sulfate transport in via proton symport
   H+ [extracellular space] + Sulfate [extracellular space] => H+ [cytosol] + Sulfate [cytosol]
   Genes: WP_063715883.1

53. Spermidine transport via ABC system, EC 3.6.3.31
   ATP [cytosol] + H2O [cytosol] + Spermidine [extracellular space] => ADP [cytosol] + H+ [cytosol] + Phosphate [cytosol] + Spermidine [cytosol]
   Genes: WP_063717552.1 and WP_063718011.1 and WP_063719505.1 and WP_063719506.1

54. Sulfur diffusion
   Sulfur [extracellular space] <=> Sulfur [cytosol]
   Genes: none (spontaneous)

55. Tartrate/succinate antiporter
   Succinate [cytosol] + L-tartrate [extracellular space] <=> L-tartrate [cytosol] + Succinate [extracellular space]
   Genes: WP_063716910.1

56. Taurine transport via ABC system, EC 3.6.3.36
   ATP [cytosol] + H2O [cytosol] + Taurine [extracellular space] => ADP [cytosol] + H+ [cytosol] + Phosphate [cytosol] + Taurine [cytosol]
   Genes: WP_063718738.1 and WP_082901679.1 and WP_082901885.1

57. Thymidine transport in via proton symport
   H+ [extracellular space] + Thymidine [extracellular space] => H+ [cytosol] + Thymidine [cytosol]
   Genes: WP_063714815.1

58. Trehalose  transport via ABC system
   ATP [cytosol] + H2O [cytosol] + Trehalose [extracellular space] => ADP [cytosol] + H+ [cytosol] + Phosphate [cytosol] + Trehalose [cytosol]
   Genes: WP_017660325.1 and WP_017660326.1 and WP_063716555.1

59. D-xylose transport via ABC system
   ATP [cytosol] + H2O [cytosol] + D-Xylose [extracellular space] => ADP [cytosol] + H+ [cytosol] + Phosphate [cytosol] + D-Xylose [cytosol]
   Genes: WP_017660325.1 and WP_017660326.1 and WP_063716555.1

60. D-xylose transport in via proton symport
   H+ [extracellular space] + D-Xylose [extracellular space] => H+ [cytosol] + D-Xylose [cytosol]
   Genes: WP_063716187.1

61. Zinc transport out via antiport
   Zinc [cytosol] + H+ [extracellular space] + Potassium [extracellular space] => H+ [cytosol] + Potassium [cytosol] + Zinc [extracellular space]
   Genes: WP_082901704.1

Genes: WP_063716187.1, WP_063719104.1, WP_063715609.1, WP_063715153.1, WP_063716096.1, WP_082901704.1, WP_082901946.1, WP_063714815.1, WP_063715403.1, WP_063717494.1, WP_063717568.1, WP_063717245.1, WP_063718314.1, WP_082901391.1, WP_063717353.1, WP_082901175.1, WP_063717237.1, WP_063717238.1, WP_063717939.1, WP_082901719.1, WP_063717033.1, WP_017660325.1, WP_017660326.1, WP_063716555.1, WP_063716635.1, WP_063717472.1, WP_063716547.1, WP_063717529.1, WP_063717558.1, WP_063716369.1, WP_063718738.1, WP_082901679.1, WP_082901885.1, WP_063717580.1, WP_063717362.1, WP_063714459.1, WP_063716162.1, WP_063716848.1, WP_063716766.1, WP_063718207.1, WP_063718200.1, WP_063717552.1, WP_063718011.1, WP_063719505.1, WP_063719506.1, WP_063715883.1, WP_063716910.1

Subsystem: Transport